Gluconeogenesis in Accipiter nisus

Class: Carbohydrate biosynthesis. Proteins placed by automatic annotation (unreviewed entries).

Member: phosphoenolpyruvate carboxykinase (GTP) (EC 4.1.1.32). Genes: ENSANIG00000017438.1 (A0A8B9NQQ8)
  oxaloacetate + GTP = phosphoenolpyruvate + GDP + CO2 [RHEA:10388]
  L-seryl-[protein] + GTP = O-phospho-L-seryl-[protein] + GDP + H(+) [RHEA:64020]
Member: fructose-bisphosphatase (EC 3.1.3.11). Genes: ENSANIG00000017125.1 (A0A8B9NM60), ENSANIG00000017121.1 (A0A8B9S1Z4)
  beta-D-fructose 1,6-bisphosphate + H2O = beta-D-fructose 6-phosphate + phosphate [RHEA:11064]
Member: triose-phosphate isomerase (EC 5.3.1.1); methylglyoxal synthase (EC 4.2.3.3). Genes: ENSANIG00000004399.1 (A0A8B9MEM7)
  D-glyceraldehyde 3-phosphate = dihydroxyacetone phosphate [RHEA:18585]
  dihydroxyacetone phosphate = methylglyoxal + phosphate [RHEA:17937]
Other members. Genes: ENSANIG00000017114.1 (A0A8B9S109)
